Organism: Bombus impatiens. Proteins placed by automatic annotation (unreviewed entries).

Sub-pathway: D-glyceraldehyde 3-phosphate and glycerone phosphate from D-glucose
Step 1 of 4: hexokinase (EC 2.7.1.1); glucokinase (EC 2.7.1.2). Genes: LOC100748469 (A0A6P8M2A5)
  D-glucose + ATP = D-glucose 6-phosphate + ADP + H(+) [RHEA:17825]
  a D-hexose + ATP = a D-hexose 6-phosphate + ADP + H(+) [RHEA:22740]
  D-fructose + ATP = D-fructose 6-phosphate + ADP + H(+) [RHEA:16125]
Step 1 of 4: hexokinase (EC 2.7.1.1); glucokinase (EC 2.7.1.2); mannokinase (EC 2.7.1.7). Genes: LOC100746811 (A0A6P3DNH5)
  D-glucose + ATP = D-glucose 6-phosphate + ADP + H(+) [RHEA:17825]
  a D-hexose + ATP = a D-hexose 6-phosphate + ADP + H(+) [RHEA:22740]
  D-fructose + ATP = D-fructose 6-phosphate + ADP + H(+) [RHEA:16125]
  D-mannose + ATP = D-mannose 6-phosphate + ADP + H(+) [RHEA:11028]
Step 2 of 4: glucose-6-phosphate isomerase (EC 5.3.1.9). Genes: LOC100742305 (A0A6P3DZE5)
  alpha-D-glucose 6-phosphate = beta-D-fructose 6-phosphate [RHEA:11816]
Step 3 of 4: 6-phosphofructokinase (EC 2.7.1.11). Genes: LOC100742113 (A0A6P3V382)
  beta-D-fructose 6-phosphate + ATP = beta-D-fructose 1,6-bisphosphate + ADP + H(+) [RHEA:16109]
Step 4 of 4: fructose-bisphosphate aldolase (EC 4.1.2.13). Genes: LOC100746833 (A0A6P3E2X6), LOC100745636 (A0A6P3V4U5)
  beta-D-fructose 1,6-bisphosphate = D-glyceraldehyde 3-phosphate + dihydroxyacetone phosphate [RHEA:14729]

Sub-pathway: D-glyceraldehyde 3-phosphate from glycerone phosphate
Step 1 of 1: triose-phosphate isomerase (EC 5.3.1.1). Genes: LOC100741917 (A0A6P3UZQ0)
  D-glyceraldehyde 3-phosphate = dihydroxyacetone phosphate [RHEA:18585]

Sub-pathway: pyruvate from D-glyceraldehyde 3-phosphate
Step 1 of 5: glyceraldehyde-3-phosphate dehydrogenase (phosphorylating) (EC 1.2.1.12); glyceraldehyde-3-phosphate dehydrogenase (NAD(P)(+)) (phosphorylating) (EC 1.2.1.59). Genes: LOC100740415 (A0A6P8KZ20)
  D-glyceraldehyde 3-phosphate + phosphate + NAD(+) = (2R)-3-phospho-glyceroyl phosphate + NADH + H(+) [RHEA:10300]
Step 2 of 5: phosphoglycerate kinase (EC 2.7.2.3). Genes: LOC100740228 (A0A6P3E1R4)
  (2R)-3-phosphoglycerate + ATP = (2R)-3-phospho-glyceroyl phosphate + ADP [RHEA:14801]
Step 5 of 5: pyruvate kinase (EC 2.7.1.40). Genes: LOC100743581 (A0A6P3DQD7), LOC100743773 (A0A6P3V714)
  pyruvate + ATP = phosphoenolpyruvate + ADP + H(+) [RHEA:18157]

Not placed at a step:
Other members. Genes: LOC100746870 (A0A6P3DW70), LOC100744708 (A0A6P3DWI5)

Pathway: glycolysis (carbohydrate degradation) in Bombus impatiens.
